Nitrogen metabolism in Dictyocaulus viviparus

Class: Energy metabolism. Proteins placed by automatic annotation (unreviewed entries).

Other members. Genes: DICVIV_11459 (A0A0D8XD59)
